# External stimuli response > pathogen > pattern-triggered immunity (PTI) network > bacterial elicitor response > protein kinase (PCRK)

Organism: Brassica napus
Source: MapMan bin assignment (PLAZA 5.0)

Genes assigned to this bin (12):
- C04p67040
- C05p58270
- A05p39220
- C02p00960
- C04p22020
- A07p19410
- A05p07180
- A10p32620
- C04p08590
- C09p73450
- A04p29780
- A01p42110

Identifier: 26.9.1.1.3
Parent bin: External stimuli response > pathogen > pattern-triggered immunity (PTI) network > bacterial elicitor response
